Organism: Pontibacillus chungwhensis BH030062. Proteins placed by automatic annotation (unreviewed entries).

Sub-pathway: L-isoleucine from 2-oxobutanoate
Step 1 of 4: acetolactate synthase (EC 2.2.1.6). Genes: N780_01500 (A0A0A2UWF2), N780_01495 (A0A0A2UZP6)
  2 pyruvate + H(+) = (2S)-2-acetolactate + CO2 [RHEA:25249]
Step 2 of 4: ketol-acid reductoisomerase (NADP(+)) (EC 1.1.1.86); ketol-acid reductoisomerase [NAD(P)(+)] (EC 1.1.1.383). Genes: ilvC (N780_01505, A0A0A2VF41)
  (2R)-2,3-dihydroxy-3-methylbutanoate + NADP(+) = (2S)-2-acetolactate + NADPH + H(+) [RHEA:22068]
  (2R,3R)-2,3-dihydroxy-3-methylpentanoate + NADP(+) = (S)-2-ethyl-2-hydroxy-3-oxobutanoate + NADPH + H(+) [RHEA:13493]
Step 3 of 4: dihydroxy-acid dehydratase (EC 4.2.1.9). Genes: ilvD (N780_05660, A0A0A2V9L6)
  (2R)-2,3-dihydroxy-3-methylbutanoate = 3-methyl-2-oxobutanoate + H2O [RHEA:24809]
  (2R,3R)-2,3-dihydroxy-3-methylpentanoate = (S)-3-methyl-2-oxopentanoate + H2O [RHEA:27694]
Step 4 of 4: branched-chain-amino-acid transaminase (EC 2.6.1.42). Genes: ilvE (N780_01490, A0A0A2UVB9)
  L-isoleucine + 2-oxoglutarate = (S)-3-methyl-2-oxopentanoate + L-glutamate [RHEA:24801]
  L-valine + 2-oxoglutarate = 3-methyl-2-oxobutanoate + L-glutamate [RHEA:24813]
  L-leucine + 2-oxoglutarate = 4-methyl-2-oxopentanoate + L-glutamate [RHEA:18321]

Pathway: L-isoleucine biosynthesis (amino-acid biosynthesis) in Pontibacillus chungwhensis BH030062.
